UMP biosynthesis via de novo pathway in Enterococcus ureilyticus

Class: Pyrimidine metabolism. Proteins placed by automatic annotation (unreviewed entries).

Sub-pathway: (S)-dihydroorotate from bicarbonate
Step 1 of 3: carbamoyl-phosphate synthase (glutamine-hydrolyzing) (EC 6.3.5.5); glutaminase (EC 3.5.1.2). Genes: carA (BCR24_08640, A0A1E5H847)
  hydrogencarbonate + L-glutamine + 2 ATP + H2O = carbamoyl phosphate + L-glutamate + 2 ADP + phosphate + 2 H(+) [RHEA:18633]
  L-glutamine + H2O = L-glutamate + NH4(+) [RHEA:15889]
Step 1 of 3: carbamoyl-phosphate synthase (glutamine-hydrolyzing) (EC 6.3.5.5); carbamoyl-phosphate synthase (ammonia) (EC 6.3.4.16). Genes: carB (BCR24_08645, A0A1E5H934)
  hydrogencarbonate + L-glutamine + 2 ATP + H2O = carbamoyl phosphate + L-glutamate + 2 ADP + phosphate + 2 H(+) [RHEA:18633]
  hydrogencarbonate + NH4(+) + 2 ATP = carbamoyl phosphate + 2 ADP + phosphate + 2 H(+) [RHEA:18029]
Step 2 of 3: aspartate carbamoyltransferase (EC 2.1.3.2). Genes: pyrB (BCR24_08630, A0A1E5H855)
  carbamoyl phosphate + L-aspartate = N-carbamoyl-L-aspartate + phosphate + H(+) [RHEA:20013]
Step 3 of 3: dihydroorotase (EC 3.5.2.3). Genes: pyrC (BCR24_08635, A0A1E5H848)
  (S)-dihydroorotate + H2O = N-carbamoyl-L-aspartate + H(+) [RHEA:24296]

Sub-pathway: orotate from (S)-dihydroorotate (NAD(+) route)
Step 1 of 1: dihydroorotate dehydrogenase (NAD(+)) (EC 1.3.1.14). Genes: pyrD (BCR24_08655, A0A1E5H882)
  (S)-dihydroorotate + NAD(+) = orotate + NADH + H(+) [RHEA:13513]
  (S)-dihydroorotate + A = orotate + AH2 [RHEA:18073]

Sub-pathway: UMP from orotate
Step 1 of 2: orotate phosphoribosyltransferase (EC 2.4.2.10). Genes: pyrE (BCR24_08665, A0A1E5H8A9)
  orotidine 5'-phosphate + diphosphate = orotate + 5-phospho-alpha-D-ribose 1-diphosphate [RHEA:10380]
Step 2 of 2: orotidine-5'-phosphate decarboxylase (EC 4.1.1.23). Genes: pyrF (BCR24_08660, A0A1E5H870)
  orotidine 5'-phosphate + H(+) = UMP + CO2 [RHEA:11596]

Not placed at a step:
Other members. Genes: pyrK (BCR24_08650, A0A1E5H883)
